One subsystem of phaeogem Chrysoparadoxa australica, a genome-scale metabolic model of Chrysoparadoxa australica: 5 reactions and 5 genes.

reaction | equation | compartment | EC | gene rule | PMID
inositol-1,4,5-trisphosphate 3-kinase | D-myo-inositol (1,4,5)-trisphosphate + ATP => H+ + D-myo-inositol (1,3,4,5)-tetrakisphosphate + ADP | cytosol | - | C_australica_Contig_358_2_1 and C_australica_Contig_8_3_4 | -
inositol-1,3,4,5-triphosphate 6-kinase, nucleus | D-myo-inositol (1,3,4,5)-tetrakisphosphate + ATP => H+ + D-myo-inositol 1,3,4,5,6-pentakisphosphate + ADP | cytosol | - | C_australica_Contig_358_2_1 and C_australica_Contig_8_3_4 | -
ATP:1D-myo-inositol 1,3,4,5,6-pentakisphosphate 2-phosphotransferase | ATP + D-myo-inositol 1,3,4,5,6-pentakisphosphate => ADP + phytate + H+ | cytosol | - | (C_australica_Contig_1825_2_1) or (C_australica_Contig_800_6_1) or (C_australica_Contig_124_1_1) | -
ATP:1D-myo-inositol-1,4,5-trisphosphate 6-phosphotransferase | D-myo-inositol (1,4,5)-trisphosphate + ATP => H+ + D-myo-inositol (1,4,5,6)-tetrakisphosphate + ADP | cytosol | - | C_australica_Contig_358_2_1 and C_australica_Contig_8_3_4 | -
ATP:1D-myo-inositol-1,4,5-trisphosphate 6-phosphotransferase | D-myo-inositol (1,4,5,6)-tetrakisphosphate + ATP => H+ + D-myo-inositol 1,3,4,5,6-pentakisphosphate + ADP | cytosol | - | C_australica_Contig_358_2_1 and C_australica_Contig_8_3_4 | -

Genes: C_australica_Contig_358_2_1, C_australica_Contig_8_3_4, C_australica_Contig_1825_2_1, C_australica_Contig_800_6_1, C_australica_Contig_124_1_1

Subsystem: 1D-myo-inositol hexakisphosphate biosynthesis I (from Ins(1,4,5)P3)